One subsystem of AGORA2 Eubacterium oxidoreducens DSM 3217, a genome-scale metabolic model of Eubacterium oxidoreducens DSM 3217, version 2.01: 10 reactions and 6 genes.

1. acyl-carrier protein synthase, EC 2.7.8.7
   apoprotein + CoA -> acyl carrier protein + H+ + adenosine 3,5-bismonophosphate(4-)  (cytosol)

2. 3-methyl-2-oxobutanoate hydroxymethyltransferase, EC 2.1.2.11
   3-methyl-2-oxobutanoate + H2O + 5,10-Methylenetetrahydrofolate -> 2-Dehydropantoate + 5,6,7,8-Tetrahydrofolate  (cytosol)
   Genes: BLS20_RS07140

3. 2 dehydropantoate 2 reductase, EC 1.1.1.169
   2-Dehydropantoate + H+ + NADPH <-> NADP+ + (R)-Pantoate  (cytosol)
   Genes: BLS20_RS03080

4. pantothenate synthase, EC 6.3.2.1
   beta-alanine + ATP + (R)-Pantoate -> AMP + H+ + (R)-Pantothenate + Diphosphate  (cytosol)
   Genes: BLS20_RS07135

5. Pantothenate Kinase, EC 2.7.1.33
   ATP + (R)-Pantothenate -> D-4-Phosphopantothenate + ADP + H+  (cytosol)
   Genes: BLS20_RS00445

6. Phosphopantothenate-Cysteine Ligase, EC 6.3.2.-, 6.3.2.5
   D-4-Phosphopantothenate + ATP + L-cysteine -> N-((R)-4-Phosphopantothenoyl)-L-cysteine + AMP + H+ + Diphosphate  (cytosol)
   Genes: BLS20_RS07125

7. Phosphopantothenoylcysteine Decarboxylase, EC 4.1.1.36
   N-((R)-4-Phosphopantothenoyl)-L-cysteine + H+ -> CO2 + Pantetheine 4-phosphate  (cytosol)
   Genes: BLS20_RS07125 and BLS20_RS07125

8. Phosphopantetheine Adenylyltransferase (Ec 2.7.7.3)
   ATP + H+ + Pantetheine 4-phosphate -> Dephospho-CoA + Diphosphate  (cytosol)
   Genes: BLS20_RS03565

9. Dephospho Coenzyme A Kinase, EC 2.7.1.24
   ATP + Dephospho-CoA -> ADP + CoA + H+  (cytosol)

10. (R)-4-Phosphopantothenate:L-Cysteine Ligase Ec:6.3.2.5
   D-4-Phosphopantothenate + CTP + L-cysteine -> N-((R)-4-Phosphopantothenoyl)-L-cysteine + CMP + H+ + Diphosphate  (cytosol)
   Genes: BLS20_RS07125

Subsystem: CoA synthesis